One subsystem of EMBL GEMs Saccharopolyspora erythraea NRRL 2338, a genome-scale metabolic model of Saccharopolyspora erythraea NRRL 2338: 15 reactions and 1 gene.
The model file names no subsystems; reactions are grouped by the subsystem or pathway that their identifiers have in BiGG, VMH, KEGG or MetaCyc, so a group may be only a fragment of its pathway.

1. 3OXOADPt LPAREN ex RPAREN
   3-Oxoadipate [extracellular space] <=> 3-Oxoadipate [periplasm]

2. 4-Hydroxybenzoate transport (extracellular)
   4-Hydroxybenzoate [extracellular space] <=> 4-Hydroxybenzoate [periplasm]

3. N-acetylneuraminate transport via diffusion (extracellular to periplasm)
   N-Acetylneuraminate [extracellular space] <=> N-Acetylneuraminate [periplasm]

4. Arsenate transporter (extracellular to periplasm)
   Arsenate [extracellular space] <=> Arsenate [periplasm]

5. Benzaldehyde transport via diffusion (Extra-organism to periplasm)
   Benzaldehyde [periplasm] <=> Benzaldehyde [extracellular space]

6. Benzoate transport via diffusion (extracellular to periplasm)
   Benzoate [extracellular space] <=> Benzoate [periplasm]

7. CHOLS LPAREN ex RPAREN
   Choline sulfate [extracellular space] <=> Choline sulfate [periplasm]

8. Deoxyadenosine transport via diffusion (extracellular to periplasm)
   Deoxyadenosine [extracellular space] <=> Deoxyadenosine [periplasm]

9. Deoxycytidine transport via diffusion (extracellular to periplasm)
   Deoxycytidine [extracellular space] <=> Deoxycytidine [periplasm]

10. Ferulate transport via diffusion  extracellular to periplasm
   Ferulate [extracellular space] <=> Ferulate [periplasm]

11. 4-hydroxyphenylacetate transport via diffusion (extracellular to periplasm)
   4-Hydroxyphenylacetate [extracellular space] <=> 4-Hydroxyphenylacetate [periplasm]
   Genes: SACE_RS09405 [WP_009942595_1]

12. T4HCINNM transport via diffusion  extracellular to periplasm
   Trans 4 Hydroxycinnamate [extracellular space] <=> Trans 4 Hydroxycinnamate [periplasm]

13. Uridine transport via diffusion (extracellular to periplasm)
   Uridine [extracellular space] <=> Uridine [periplasm]

14. Vanillin transport via diffusion  extracellular to periplasm
   Vanillin [extracellular space] <=> Vanillin [periplasm]

15. Vanillate transport via diffusion  extracellular to periplasm
   Vanillate [extracellular space] <=> Vanillate [periplasm]

Subsystem: Transport, Outer Membrane